Phenylalanine metabolism in Vibrio sp. (strain Ex25)
Subsystem of Path2Models BMID000000141783, a genome-scale metabolic model of Vibrio sp. (strain Ex25). It holds 20 reactions and 30 genes.
The model assigns no subsystems; reactions are grouped by the KEGG pathway of their KEGG reaction, so a group may be only a fragment of its pathway. Arrows are two-way because the pipeline did not curate directions.

reaction | equation | compartment | EC | gene rule | PMID
L-Phenylalanine:2-oxoglutarate aminotransferase | 2-oxoglutarate + L-phenylalanine <=> keto-phenylpyruvate + L-glutamate | intracellular | 2.6.1.1, 2.6.1.24, 2.6.1.42, 2.6.1.5, 2.6.1.57, 2.6.1.58, 2.6.1.60, 2.6.1.7, 2.6.1.9 | VEA_RS08040 [VEA_003143] or hisC [VEA_003847] or VEA_RS15605 [VEA_000111] or MetaCyc_GJJG_2536_MONOMER or MetaCyc_GJJG_3178_MONOMER or MetaCyc_GJJG_3679_MONOMER or MetaCyc_GJJG_1639_MONOMER | -
Phenylpyruvate:oxygen oxidoreductase (hydroxylating,decarboxylating) | CO(2) + (2-hydroxyphenyl)acetate <=> keto-phenylpyruvate + dioxygen | intracellular | 1.13.11.27 | hppD [VEA_003655] or MetaCyc_GJJG_2153_MONOMER | -
L-Phenylalanine,tetrahydrobiopterin:oxygen oxidoreductase (4-hydroxylating) | 5,6,7,8-tetrahydrobiopterin + dioxygen + L-phenylalanine <=> H2O + D-erythro-7,8-dihydrobiopterin + L-tyrosine zwitterion | intracellular | 1.14.16.1 | phhA [VEA_001480] | -
L-Phenylalanine:oxygen 2-oxidoreductase (decarboxylating) | dioxygen + L-phenylalanine <=> CO(2) + 2-phenylacetamide | intracellular | 1.11.1.21, 1.11.1.7 | katG [VEA_000266] | -
L-Phenylalanine:oxygen oxidoreductase (deaminating) | H2O + dioxygen + L-phenylalanine <=> NH4(+) + keto-phenylpyruvate + hydrogen peroxide | intracellular | 1.4.3.2 | VEA_RS15605 [VEA_000111] or VEA_RS08040 [VEA_003143] or hisC [VEA_003847] | -
D-phenylalanine:acceptor oxidoreductase (deaminating) | H2O + D-phenylalanine zwitterion + an oxidized electron acceptor <=> NH4(+) + keto-phenylpyruvate + AH2 | intracellular | 1.4.99.1 | VEA_RS10650 [VEA_003672] or VEA_RS13975 [VEA_004326] | -
L-phenylalanine:NAD+ oxidoreductase (deaminating) | H2O + NAD(+) + L-phenylalanine <=> H(+) + NADH(2-) + NH4(+) + keto-phenylpyruvate | intracellular | 1.4.1.20, 1.4.1.9 | VEA_RS15605 [VEA_000111] or VEA_RS08040 [VEA_003143] or hisC [VEA_003847] | -
acetaldehyde:NAD+ oxidoreductase (CoA-acetylating) | H(+) + NADH(2-) + acetyl-CoA(4-) <=> CoA + acetaldehyde + NAD(+) | intracellular | 1.2.1.10 | adhE [VEA_002931] or MetaCyc_GJJG_1423_MONOMER | -
4-hydroxy-2-oxopentanoate pyruvate-lyase (acetaldehyde-forming) | pyruvate + acetaldehyde <=> 4-hydroxy-2-oxopentanoate | intracellular | 4.1.3.39 | MetaCyc_GJJG_48_MONOMER | -
R02601 | H2O + 2-Hydroxy-2,4-pentadienoate <=> 4-hydroxy-2-oxopentanoate | intracellular | 4.2.1.-, 4.2.1.80 | MetaCyc_GJJG_4512_MONOMER or MetaCyc_GJJG_2151_MONOMER | -
(S)-3-hydroxyacyl-CoA:NAD+ oxidoreductase | H(+) + NADH(2-) + 3-oxoadipyl-CoA(5-) <=> 3-hydroxyadipyl-CoA + NAD(+) | intracellular | 1.1.1.157, 1.1.1.35 | fadB [VEA_001988] or fadJ [VEA_002857] or MetaCyc_GJJG_3437_MONOMER or MetaCyc_GJJG_4626_MONOMER | -
(3S)-3-hydroxyacyl-CoA hydro-lyase | H2O + 2,3-didehydroadipoyl-CoA <=> 3-hydroxyadipyl-CoA | intracellular | 4.2.1.17 | fadB [VEA_001988] or fadJ [VEA_002857] | -
Phenylethylalcohol:NAD+ oxidoreductase | H(+) + NADH(2-) + phenylacetaldehyde <=> 2-phenylethanol + NAD(+) | intracellular | 1.1.1.1, 1.1.1.90 | MetaCyc_GJJG_4546_MONOMER or MetaCyc_GJJG_393_MONOMER or MetaCyc_GJJG_1423_MONOMER or MetaCyc_GJJG_2070_MONOMER or MetaCyc_GJJG_2259_MONOMER | -
L-phenylalanine:pyruvate aminotransferase | pyruvate + L-phenylalanine <=> keto-phenylpyruvate + L-alanine zwitterion | intracellular | 2.6.1.58 | VEA_RS15605 [VEA_000111] or VEA_RS08040 [VEA_003143] or hisC [VEA_003847] | -
phenylacetyl-CoA:oxygen oxidoreductase (1,2-epoxidizing) | H2O + 2-(1,2-epoxy-1,2-dihydrophenyl)acetyl-CoA + NADP(+) <=> H(+) + dioxygen + phenylacetyl-CoA(4-) + NADPH | intracellular | 1.14.13.149 | - | -
Phenylacetate:CoA ligase | diphosphate(3-) + AMP + phenylacetyl-CoA(4-) <=> CoA + ATP + phenylacetate | intracellular | 6.2.1.-, 6.2.1.30 | VEA_RS17020 [VEA_000398] | -
Succinyl-CoA:acetyl-CoA C-acyltransferase | CoA + 3-oxoadipyl-CoA(5-) <=> acetyl-CoA(4-) + succinyl-CoA(5-) | intracellular | 2.3.1.-, 2.3.1.16, 2.3.1.174 | fadA [VEA_001989] or fadI [VEA_002856] | -
2-oxepin-2(3H)-ylideneacetyl-CoA hydrolyase | H2O + oxepin-CoA <=> 3-oxo-5,6-dehydrosuberyl-CoA semialdehyde | intracellular | 3.7.1.16 | - | -
3-oxo-5,6-dehydrosuberyl-CoA semialdehyde:NADP+ oxidoreductase | H2O + 3-oxo-5,6-dehydrosuberyl-CoA semialdehyde + NADP(+) <=> 2 H(+) + 3-oxo-5,6-dehydrosuberyl-CoA + NADPH | intracellular | 1.17.1.7 | - | -
2-(1,2-epoxy-1,2-dihydrophenyl)acetyl-CoA isomerase | oxepin-CoA <=> 2-(1,2-epoxy-1,2-dihydrophenyl)acetyl-CoA | intracellular | 5.3.3.18 | MetaCyc_GJJG_3440_MONOMER | -

Genes: VEA_RS17020, hppD, MetaCyc_GJJG_2153_MONOMER, VEA_RS08040, hisC, VEA_RS15605, MetaCyc_GJJG_2536_MONOMER, MetaCyc_GJJG_3178_MONOMER, MetaCyc_GJJG_3679_MONOMER, MetaCyc_GJJG_1639_MONOMER, VEA_RS10650, VEA_RS13975, phhA, katG, fadA, fadI, adhE, MetaCyc_GJJG_1423_MONOMER, fadB, fadJ, MetaCyc_GJJG_3437_MONOMER, MetaCyc_GJJG_4626_MONOMER, MetaCyc_GJJG_4512_MONOMER, MetaCyc_GJJG_2151_MONOMER, MetaCyc_GJJG_4546_MONOMER, MetaCyc_GJJG_393_MONOMER, MetaCyc_GJJG_2070_MONOMER, MetaCyc_GJJG_2259_MONOMER, MetaCyc_GJJG_3440_MONOMER, MetaCyc_GJJG_48_MONOMER